Pathway: Endocytosis - Rhizobium indicum
KEGG pathway rii04144
Organism: Rhizobium indicum (Prokaryotes > Bacteria > Alphaproteobacteria > Rhizobium)
Derived from the reference map by orthology, which does not show that the pathway is active here.
Class: Cellular Processes > Transport and catabolism

Endocytosis is a mechanism for cells to remove ligands, nutrients, and plasma membrane (PM) proteins, and lipids from the cell surface, bringing them into the cell interior. Transmembrane proteins entering through clathrin-dependent endocytosis (CDE) have sequences in their cytoplasmic domains that bind to the APs (adaptor-related protein complexes) and enable their rapid removal from the PM. In addition to APs and clathrin, there are numerous accessory proteins including dynamin. Depending on the various proteins that enter the endosome membrane, these cargoes are sorted to distinct destinations. Some cargoes, such as nutrient receptors, are recycled back to the PM. Ubiquitylated membrane proteins, such as activated growth-factor receptors, are sorted into intraluminal vesicles and eventually end up in the lysosome lumen via multivesicular endosomes (MVEs). There are distinct mechanisms of clathrin-independent endocytosis (CIE) depending upon the cargo and the cell type.

Genes:
- FFM53_026585: phospholipase [K01115; EC 3.1.4.4]
